# Cationic antimicrobial peptide (CAMP) resistance - Streptomyces bathyalis
KEGG pathway sbat01503
Organism: Streptomyces bathyalis (Prokaryotes > Bacteria > Actinomycetota > Streptomyces)
Derived from the reference map by orthology, which does not show that the pathway is active here.
Class: Human Diseases > Drug resistance: antimicrobial

Genes:
  G4Z16_24795: N-acetylmuramoyl-L-alanine amidase [K01448; EC 3.5.1.28]
  G4Z16_16305: peptidylprolyl isomerase [K03767; EC 5.2.1.8]
